Histidine metabolism - Drepanopeziza brunnea
KEGG pathway mbe00340
Organism: Drepanopeziza brunnea (Eukaryotes > Fungi > Ascomycetes > Leotiomycetes)
Projected from a reference pathway through KEGG orthologs, so not all of it need apply to this organism.
Class: Metabolism > Amino acid metabolism

Ergothioneine biosynthesis, fungi, histidine => ergothioneine (module M01061, complete in this genome)
(1) L-Histidine => Hercynine. L-Histidine + 3 S-Adenosyl-L-methionine + H+ <=> Hercynine + 3 S-Adenosyl-L-homocysteine (R01169, EC 2.1.1.44). Catalysed by L-histidine Nalpha-methyltransferase / hercynylcysteine S-oxide synthase: MBM_01989.
(2) Hercynine => S-(Hercyn-2-yl)-L-cysteine S-oxide. Hercynine + L-Cysteine + Oxygen <=> S-(Hercyn-2-yl)-L-cysteine S-oxide + H2O (R11014, EC 1.21.3.10). Catalysed by L-histidine Nalpha-methyltransferase / hercynylcysteine S-oxide synthase: MBM_01989.
(3) S-(Hercyn-2-yl)-L-cysteine S-oxide => Ergothioneine. S-(Hercyn-2-yl)-L-cysteine S-oxide + Reduced acceptor <=> Ergothioneine + Pyruvate + Ammonia + Acceptor (R11023, EC 4.4.1.36). Catalysed by hercynylcysteine S-oxide lyase: MBM_00771.

Histidine biosynthesis, PRPP => histidine (module M00026, partly present)
(1) 5-Phospho-alpha-D-ribose 1-diphosphate <=> 1-(5-Phospho-D-ribosyl)-ATP. 1-(5-Phospho-D-ribosyl)-ATP + Diphosphate <=> ATP + 5-Phospho-alpha-D-ribose 1-diphosphate (R01071, EC 2.4.2.17). Catalysed by ATP phosphoribosyltransferase: MBM_06166.
(2) 1-(5-Phospho-D-ribosyl)-ATP => Phosphoribosyl-AMP. 1-(5-Phospho-D-ribosyl)-ATP + H2O <=> Phosphoribosyl-AMP + Diphosphate (R04035, EC 3.6.1.31). Catalysed by phosphoribosyl-ATP pyrophosphohydrolase / phosphoribosyl-AMP cyclohydrolase / histidinol dehydrogenase: MBM_03520.
(3) Phosphoribosyl-AMP => 5-(5-Phospho-D-ribosylaminoformimino)-1-(5-phosphoribosyl)-imidazole-4-carboxamide. Phosphoribosyl-AMP + H2O <=> 5-(5-Phospho-D-ribosylaminoformimino)-1-(5-phosphoribosyl)-imidazole-4-carboxamide (R04037, EC 3.5.4.19). Catalysed by phosphoribosyl-ATP pyrophosphohydrolase / phosphoribosyl-AMP cyclohydrolase / histidinol dehydrogenase: MBM_03520.
(4) 5-(5-Phospho-D-ribosylaminoformimino)-1-(5-phosphoribosyl)-imidazole-4-carboxamide <=> N-(5'-Phospho-D-1'-ribulosylformimino)-5-amino-1-(5''-phospho-D-ribosyl)-4-imidazolecarboxamide (R04640, EC 5.3.1.16). Catalysed by phosphoribosylformimino-5-aminoimidazole carboxamide ribotide isomerase: MBM_08768.
(5) N-(5'-Phospho-D-1'-ribulosylformimino)-5-amino-1-(5''-phospho-D-ribosyl)-4-imidazolecarboxamide => D-erythro-1-(Imidazol-4-yl)glycerol 3-phosphate. N-(5'-Phospho-D-1'-ribulosylformimino)-5-amino-1-(5''-phospho-D-ribosyl)-4-imidazolecarboxamide + L-Glutamine <=> D-erythro-1-(Imidazol-4-yl)glycerol 3-phosphate + 1-(5'-Phosphoribosyl)-5-amino-4-imidazolecarboxamide + L-Glutamate (R04558, EC 4.3.2.10). Catalysed by imidazole glycerol-phosphate synthase: MBM_08882.
(6) D-erythro-1-(Imidazol-4-yl)glycerol 3-phosphate => 3-(Imidazol-4-yl)-2-oxopropyl phosphate. D-erythro-1-(Imidazol-4-yl)glycerol 3-phosphate <=> 3-(Imidazol-4-yl)-2-oxopropyl phosphate + H2O (R03457, EC 4.2.1.19). Catalysed by imidazoleglycerol-phosphate dehydratase: MBM_05313.
(7) 3-(Imidazol-4-yl)-2-oxopropyl phosphate <=> L-Histidinol phosphate. L-Histidinol phosphate + 2-Oxoglutarate <=> 3-(Imidazol-4-yl)-2-oxopropyl phosphate + L-Glutamate (R03243, EC 2.6.1.9). Catalysed by histidinol-phosphate aminotransferase: MBM_01616.
(8) L-Histidinol phosphate => L-Histidinol. Reaction R03013. No gene is listed for this step.
(9) L-Histidinol => L-Histidinal. L-Histidinol + NAD+ <=> L-Histidinal + NADH + H+ (R03012, EC 1.1.1.23). Catalysed by phosphoribosyl-ATP pyrophosphohydrolase / phosphoribosyl-AMP cyclohydrolase / histidinol dehydrogenase: MBM_03520.
(10) L-Histidinal => L-Histidine. L-Histidinal + H2O + NAD+ <=> L-Histidine + NADH + H+ (R01163, EC 1.1.1.23). Catalysed by phosphoribosyl-ATP pyrophosphohydrolase / phosphoribosyl-AMP cyclohydrolase / histidinol dehydrogenase: MBM_03520.

Further reactions
  Imidazole-4-acetaldehyde => Imidazole-4-acetate. Imidazole-4-acetaldehyde + NAD+ + H2O <=> Imidazole-4-acetate + NADH + H+ (R04065, EC 1.2.1.3). Catalysed by aldehyde dehydrogenase (NAD+): MBM_05218, MBM_03637.
  N-Methylhistamine => Methylimidazole acetaldehyde. N-Methylhistamine + H2O + Oxygen <=> Methylimidazole acetaldehyde + Ammonia + Hydrogen peroxide (R04674, EC 1.4.3.4). Catalysed by monoamine oxidase: MBM_04717.
  Carnosine => beta-Alanyl-N(pi)-methyl-L-histidine. S-Adenosyl-L-methionine + Carnosine <=> S-Adenosyl-L-homocysteine + beta-Alanyl-N(pi)-methyl-L-histidine (R02144, EC 2.1.1.22). Catalysed by carnosine N-methyltransferase: MBM_00239.

Compounds on the reference map, across all species
L-Glutamate; 2-Oxoglutarate; L-Aspartate; 5-Phospho-alpha-D-ribose 1-diphosphate; L-Histidine; Carnosine; Histamine; N-Formimino-L-glutamate; Urocanate; L-Histidinol; N-Formyl-L-aspartate; N-Formyl-L-glutamate; L-Histidinol phosphate; N(pi)-Methyl-L-histidine; beta-Alanyl-N(pi)-methyl-L-histidine; 3-(Imidazol-4-yl)-2-oxopropyl phosphate; L-Histidinal; 1-(5-Phospho-D-ribosyl)-ATP; Phosphoribosyl-AMP; Imidazole-4-acetate; Imidazol-5-yl-pyruvate; N-Formimino-L-aspartate; 4-Imidazolone-5-propanoate; 1-(5-Phosphoribosyl)imidazole-4-acetate; D-erythro-1-(Imidazol-4-yl)glycerol 3-phosphate; 1-(5'-Phosphoribosyl)-5-amino-4-imidazolecarboxamide; 5-(5-Phospho-D-ribosylaminoformimino)-1-(5-phosphoribosyl)-imidazole-4-carboxamide; N-(5'-Phospho-D-1'-ribulosylformimino)-5-amino-1-(5''-phospho-D-ribosyl)-4-imidazolecarboxamide; N-Methylhistamine; Imidazole-4-acetaldehyde; (1-Ribosylimidazole)-4-acetate; 4-Imidazolone-5-acetate; 4-(beta-Acetylaminoethyl)imidazole; Hydantoin-5-propionate; Imidazole lactate; Ergothioneine; Thiourocanic acid; 4-Oxoglutaramate; Hercynine; Methylimidazole acetaldehyde; Methylimidazoleacetic acid; N-Carbamyl-L-glutamate; Isoglutamine; Formylisoglutamine; Dihydrourocanate; S-(Hercyn-2-yl)-L-cysteine S-oxide; gamma-L-Glutamyl-S-(hercyn-2-yl)-L-cysteine S-oxide

Modules complete in this genome
  Ergothioneine biosynthesis, fungi, histidine => ergothioneine (M01061)

Related pathways
  Pentose phosphate pathway; Purine metabolism; Alanine, aspartate and glutamate metabolism
